Redox homeostasis > ascorbate-based redox regulation > ascorbate metabolism > L-galactose biosynthesis pathway > L-galactose dehydrogenase (GalDH)
Spirodela polyrhiza, MapMan bin assignment (PLAZA 5.0)

Identifier: 10.5.6.1.7
Parent bin: Redox homeostasis > ascorbate-based redox regulation > ascorbate metabolism > L-galactose biosynthesis pathway

Genes assigned to this bin (1):
- Spipo3G0108300
